# Flagellar assembly - Acinetobacter lanii
KEGG pathway alj02040
Organism: Acinetobacter lanii (Prokaryotes > Bacteria > other Gammaproteobacteria > Acinetobacter)
Genes are placed on KEGG's reference pathway by orthology. The organism may not use every step.
Class: Cellular Processes > Cell motility

Genes
G8D99_15530: hypothetical protein [K02391]
rpoD (G8D99_11270): RNA polymerase sigma factor RpoD [K03086]
G8D99_12140: RNA polymerase factor sigma-54 [K03092]
